Tetrahydrofolate biosynthesis in Paracoccus jeotgali

Class: Cofactor biosynthesis. Proteins placed by automatic annotation (unreviewed entries).

Sub-pathway: 7,8-dihydrofolate from 2-amino-4-hydroxy-6-hydroxymethyl-7,8-dihydropteridine diphosphate and 4-aminobenzoate
Step 1 of 2: dihydropteroate synthase (EC 2.5.1.15). Genes: folP (CYR75_02750, A0A2K9MCI6)
  (7,8-dihydropterin-6-yl)methyl diphosphate + 4-aminobenzoate = 7,8-dihydropteroate + diphosphate [RHEA:19949]
Step 2 of 2: tetrahydrofolate synthase (EC 6.3.2.17); dihydrofolate synthase (EC 6.3.2.12). Genes: CYR75_08585 (A0A2K9MF98)
  (6S)-5,6,7,8-tetrahydrofolyl-(gamma-L-Glu)(n) + L-glutamate + ATP = (6S)-5,6,7,8-tetrahydrofolyl-(gamma-L-Glu)(n+1) + ADP + phosphate + H(+) [RHEA:10580]
  7,8-dihydropteroate + L-glutamate + ATP = 7,8-dihydrofolate + ADP + phosphate + H(+) [RHEA:23584]
  (6R)-5,10-methylenetetrahydrofolyl-(gamma-L-Glu)(n) + L-glutamate + ATP = (6R)-5,10-methylenetetrahydrofolyl-(gamma-L-Glu)(n+1) + ADP + phosphate + H(+) [RHEA:51912]
  10-formyltetrahydrofolyl-(gamma-L-Glu)(n) + L-glutamate + ATP = 10-formyltetrahydrofolyl-(gamma-L-Glu)(n+1) + ADP + phosphate + H(+) [RHEA:51904]

Sub-pathway: 5,6,7,8-tetrahydrofolate from 7,8-dihydrofolate
Step 1 of 1: dihydrofolate reductase (EC 1.5.1.3). Genes: CYR75_02655 (A0A2K9MCH2)
  (6S)-5,6,7,8-tetrahydrofolate + NADP(+) = 7,8-dihydrofolate + NADPH + H(+) [RHEA:15009]

Not placed at a step:
Other members. Genes: folK (CYR75_08815, A0A2K9MFH7)
